A KEGG organism pathway
Organism: Salinimicrobium sp. 3283s (Prokaryotes > Bacteria > Bacteroidota > Salinimicrobium)
Derived from the reference map by orthology, which does not show that the pathway is active here.
Only part of this genome's gene assignments is listed here.

[Reaction sequence 1]
(1) Acetyl-CoA <=> Acetyl phosphate. Acetyl-CoA + Orthophosphate <=> CoA + Acetyl phosphate (R00230, EC 2.3.1.8). Catalysed by phosphate acetyltransferase: pta (VS868_15045).
(2) Acetyl phosphate <=> Acetate. ATP + Acetate <=> ADP + Acetyl phosphate (R00315, EC 2.7.2.1). Catalysed by acetate kinase: VS868_15040.

[Further reactions]
- Taurine => 5-L-Glutamyl-taurine. (5-L-Glutamyl)-peptide + Taurine <=> Peptide + 5-L-Glutamyl-taurine (R01687, EC 2.3.2.2). Catalysed by gamma-glutamyltranspeptidase / glutathione hydrolase: ggt (VS868_13535).

The pathway described above: Taurine and hypotaurine metabolism - Salinimicrobium sp. 3283s
KEGG pathway sazs00430
Class: Metabolism > Metabolism of other amino acids

[Modules complete in this genome]
- Phosphate acetyltransferase-acetate kinase pathway, acetyl-CoA => acetate (M00579)
